Path2Models BMID000000140827: Selenocompound metabolism
Organism: Sulfurovum sp. (strain NBC37-1)
9 reactions and 15 genes.
The model assigns no subsystems; reactions are grouped by the KEGG pathway of their KEGG reaction, so a group may be only a fragment of its pathway. Arrows are two-way because the pipeline did not curate directions.

1. Hydrogen selenide:NADP+ oxidoreductase, EC 1.8.1.2, 1.8.1.9
   2 H(+) + 3 H2O + 3 NADP(+) + hydrogen selenide <=> 5 H(+) + selenous acid + 3 NADPH  (intracellular)
   Genes: SUN_0234 or SUN_0563

2. R09367
   H(+) + selenous acid + 4 glutathione <=> glutathione disulfide(2-) + 3 H2O + selenodiglutathione(2-)  (intracellular)

3. ATP:selenide, water phosphotransferase, EC 2.7.9.3
   H2O + ATP + hydrogen selenide <=> H(+) + selenophosphate + AMP + phosphate  (intracellular)
   Genes: SUN_1829 or MetaCyc_GH25_1860_MONOMER

4. selenophosphate:L-seryl-tRNASec selenium transferase, EC 2.9.1.1
   H(+) + phosphate + L-selenocysteinyl-tRNA(Sec) <=> selenophosphate + L-seryl-tRNA(Sec)  (intracellular)

5. ATP:selenate adenylyltransferase, EC 2.7.7.4
   2 H(+) + selenic acid + ATP <=> 2 H(+) + diphosphate(3-) + adenosine 5'-phosphoselenate  (intracellular)
   Genes: SUN_0520 or SUN_1721 or SUN_1722 or MetaCyc_GH25_529_MONOMER or MetaCyc_GH25_1744_MONOMER or MetaCyc_GH25_1745_MONOMER

6. Selenomethionine:tRNAMet ligase (AMP-forming), EC 6.1.1.10
   diphosphate(3-) + AMP + Sem-tRNA(Met) <=> L-selenomethionine + ATP + tRNA(Met)  (intracellular)
   Genes: SUN_1128

7. 5-methyltetrahydropteroyltri-L-glutamate:L-selenohomocysteine Se-methyltransferase, EC 2.1.1.13, 2.1.1.14
   5 H(+) + L-selenomethionine + tetrahydropteroyltri-L-glutamate(4-) <=> 5 H(+) + selenohomocysteine + 5-methyltetrahydropteroyltri-L-glutamate(4-)  (intracellular)
   Genes: SUN_0525 or SUN_1818 or MetaCyc_GH25_535_MONOMER

8. Selenocystathionine L-homocysteine-lyase (deaminating), EC 4.4.1.8
   2 H(+) + NH4(+) + pyruvate + selenohomocysteine <=> 2 H(+) + L-selenocystathionine + H2O  (intracellular)
   Genes: SUN_0398

9. methaneselenol:NADP+ oxidoreductase, EC 1.8.1.9
   2 H2O + 2 NADP(+) + methylselenol <=> 2 H(+) + Methylselenic acid + 2 NADPH  (intracellular)
   Genes: SUN_0234 or SUN_0563

Genes: SUN_0234, SUN_0563, SUN_1829, MetaCyc_GH25_1860_MONOMER, SUN_1128, SUN_0520, SUN_1721, SUN_1722, MetaCyc_GH25_529_MONOMER, MetaCyc_GH25_1744_MONOMER, MetaCyc_GH25_1745_MONOMER, SUN_0398, SUN_0525, SUN_1818, MetaCyc_GH25_535_MONOMER